Coenzyme F0 biosynthesis in Gordonia desulfuricans

Class: Cofactor biosynthesis. Proteins placed by automatic annotation (unreviewed entries).

Member: 7,8-didemethyl-8-hydroxy-5-deazariboflavin synthase (EC 4.3.1.32). Genes: cofG (GYA93_00365, A0A7K3LJ10)
  5-amino-5-(4-hydroxybenzyl)-6-(D-ribitylimino)-5,6-dihydrouracil + S-adenosyl-L-methionine = 7,8-didemethyl-8-hydroxy-5-deazariboflavin + 5'-deoxyadenosine + L-methionine + NH4(+) + H(+) [RHEA:55204]
